Vitamin B6 metabolism - Amycolatopsis sp. YIM 10
KEGG pathway amyy00750
Organism: Amycolatopsis sp. YIM 10 (Prokaryotes > Bacteria > Actinomycetota > Amycolatopsis)
Derived from the reference map by orthology, which does not show that the pathway is active here.
Class: Metabolism > Metabolism of cofactors and vitamins

Reactions:
* 2-Oxo-3-hydroxy-4-phosphobutanoate <=> O-Phospho-4-hydroxy-L-threonine. O-Phospho-4-hydroxy-L-threonine + 2-Oxoglutarate <=> 2-Oxo-3-hydroxy-4-phosphobutanoate + L-Glutamate (R05085, EC 2.6.1.52). Catalysed by phosphoserine aminotransferase: serC (YIM_03790).
* Pyridoxine phosphate => Pyridoxal phosphate. Pyridoxine phosphate + Oxygen <=> Hydrogen peroxide + Pyridoxal phosphate (R00278, EC 1.4.3.5). Catalysed by pyridoxamine 5'-phosphate oxidase: pdxH2 (YIM_13655), pdxH1 (YIM_03885).
* D-Ribose 5-phosphate + D-Glyceraldehyde 3-phosphate + L-Glutamine => Pyridoxal phosphate. D-Ribose 5-phosphate + D-Glyceraldehyde 3-phosphate + L-Glutamine <=> Pyridoxal phosphate + L-Glutamate + 3 H2O + Orthophosphate (R10089, EC 4.3.3.6). Catalysed by pyridoxal 5'-phosphate synthase pdxS subunit: pdxS (YIM_17360); pyridoxal 5'-phosphate synthase pdxT subunit: pdxT (YIM_17410).
* O-Phospho-4-hydroxy-L-threonine => 4-Hydroxy-L-threonine. O-Phospho-4-hydroxy-L-threonine + H2O <=> 4-Hydroxy-L-threonine + Orthophosphate (R05086, EC 4.2.3.1). Catalysed by threonine synthase: thrC1 (YIM_06285), thrC2 (YIM_32360), thrC3 (YIM_38485).
* Pyridoxine <=> Pyridoxal. Pyridoxine + NADP+ <=> Pyridoxal + NADPH + H+ (R01708, EC 1.1.1.65). Catalysed by pyridoxine 4-dehydrogenase: ydbC5 (YIM_45430), ydbC1 (YIM_11265), ydbC3 (YIM_22990), ydbC4 (YIM_39705).
* Pyridoxine <=> Pyridoxal. Pyridoxine + Oxygen <=> Pyridoxal + Hydrogen peroxide (R01711, EC 1.4.3.5). Catalysed by pyridoxamine 5'-phosphate oxidase: pdxH2, pdxH1.
* Pyridoxamine phosphate => Pyridoxal phosphate. Pyridoxamine phosphate + H2O + Oxygen <=> Pyridoxal phosphate + Ammonia + Hydrogen peroxide (R00277, EC 1.4.3.5). Catalysed by pyridoxamine 5'-phosphate oxidase: pdxH2, pdxH1.
* Pyridoxamine <=> Pyridoxal. Pyridoxamine + H2O + Oxygen <=> Pyridoxal + Ammonia + Hydrogen peroxide (R01710, EC 1.4.3.5). Catalysed by pyridoxamine 5'-phosphate oxidase: pdxH2, pdxH1.

Modules complete in this genome:
* Pyridoxal phosphate biosynthesis, R5P + glyceraldehyde-3P + glutamine => pyridoxal-P (M00916)
